# Alanine, aspartate and glutamate metabolism - Coturnix japonica (Japanese quail)
KEGG pathway cjo00250
Organism: Coturnix japonica (Japanese quail) (Eukaryotes > Animals > Birds > Galliformes)
Genes are placed on KEGG's reference pathway by orthology. The organism may not use every step.
Class: Metabolism > Amino acid metabolism

[GABA (gamma-Aminobutyrate) shunt (module M00027, complete in this genome)]
1. L-Glutamate => 4-Aminobutanoate. L-Glutamate <=> 4-Aminobutanoate + CO2 (R00261, EC 4.1.1.15). Catalysed by glutamate decarboxylase: GAD2 (107308980), GAD1 (107316717).
2. 4-Aminobutanoate <=> Succinate semialdehyde. 4-Aminobutanoate + 2-Oxoglutarate <=> Succinate semialdehyde + L-Glutamate (R01648, EC 2.6.1.19). Catalysed by 4-aminobutyrate aminotransferase / (S)-3-amino-2-methylpropionate transaminase: ABAT (107320833).
3. Succinate semialdehyde => Succinate. Succinate semialdehyde + NAD+ + H2O <=> Succinate + NADH + H+ (R00713, EC 1.2.1.24). Catalysed by succinate-semialdehyde dehydrogenase: ALDH5A1 (107309742).

[Further reactions]
* L-Glutamate <=> Ammonia + 2-Oxoglutarate. L-Glutamate + NAD+ + H2O <=> 2-Oxoglutarate + Ammonia + NADH + H+ (R00243, EC 1.4.1.3). Catalysed by glutamate dehydrogenase (NAD(P)+): GLUD1 (107315563).
* L-Glutamate <=> Ammonia + 2-Oxoglutarate. L-Glutamate + NADP+ + H2O <=> 2-Oxoglutarate + Ammonia + NADPH + H+ (R00248, EC 1.4.1.3). Catalysed by glutamate dehydrogenase (NAD(P)+): GLUD1.
* L-Glutamate => L-Glutamine. ATP + L-Glutamate + Ammonia <=> ADP + Orthophosphate + L-Glutamine (R00253, EC 6.3.1.2). Catalysed by glutamine synthetase: GLUL (107317270), 107321620.
* L-Glutamine => Ammonia + L-Glutamate. L-Glutamine + H2O <=> L-Glutamate + Ammonia (R00256, EC 3.5.1.2, 6.3.5.5). Catalysed by glutaminase: GLS (107316325); carbamoyl-phosphate synthase / aspartate carbamoyltransferase / dihydroorotase: CAD (107312305).
* Ammonia => Carbamoyl phosphate. 2 ATP + Ammonia + CO2 + H2O <=> 2 ADP + Orthophosphate + Carbamoyl phosphate (R00149, EC 6.3.4.16). Catalysed by carbamoyl-phosphate synthase (ammonia): CPS1 (107316483).
* L-Glutamine => Carbamoyl phosphate. 2 ATP + L-Glutamine + HCO3- + H2O <=> 2 ADP + Orthophosphate + L-Glutamate + Carbamoyl phosphate (R00575, EC 6.3.5.5). Catalysed by carbamoyl-phosphate synthase / aspartate carbamoyltransferase / dihydroorotase: CAD.
* 2-Oxoglutaramate => 2-Oxoglutarate. 2-Oxoglutaramate + H2O <=> 2-Oxoglutarate + Ammonia (R00269, EC 3.5.1.3). Catalysed by omega-amidase: NIT2 (107320727).
* L-Glutamine => D-Glucosamine 6-phosphate. L-Glutamine + D-Fructose 6-phosphate <=> L-Glutamate + D-Glucosamine 6-phosphate (R00768, EC 2.6.1.16). Catalysed by glutamine---fructose-6-phosphate transaminase (isomerizing): GFPT2 (107320158), GFPT1 (107323610).
* L-Glutamine => 5-Phosphoribosylamine. 5-Phosphoribosylamine + Diphosphate + L-Glutamate <=> L-Glutamine + 5-Phospho-alpha-D-ribose 1-diphosphate + H2O (R01072, EC 2.4.2.14). Catalysed by amidophosphoribosyltransferase: PPAT (107313719).
* (S)-1-Pyrroline-5-carboxylate <=> L-Glutamate. (S)-1-Pyrroline-5-carboxylate + NAD+ + 2 H2O <=> L-Glutamate + NADH + H+ (R00707, EC 1.2.1.88). Catalysed by 1-pyrroline-5-carboxylate dehydrogenase: ALDH4A1 (107323509).
* (S)-1-Pyrroline-5-carboxylate <=> L-Glutamate. (S)-1-Pyrroline-5-carboxylate + NADP+ + 2 H2O <=> L-Glutamate + NADPH + H+ (R00708, EC 1.2.1.88). Catalysed by 1-pyrroline-5-carboxylate dehydrogenase: ALDH4A1.
* Citrate => beta-Citryl-L-glutamate. ATP + Citrate + L-Glutamate <=> ADP + Orthophosphate + beta-Citryl-L-glutamate (R10677, EC 6.3.1.17). Catalysed by beta-citrylglutamate/N-acetylaspartylglutamate synthase: RIMKLB (107318392).
* L-Alanine <=> Pyruvate. L-Alanine + 2-Oxoglutarate <=> Pyruvate + L-Glutamate (R00258, EC 2.6.1.2). Catalysed by alanine transaminase: GPT2 (107319277).
* L-Alanine => Pyruvate. L-Alanine + Glyoxylate <=> Pyruvate + Glycine (R00369, EC 2.6.1.44). Catalysed by alanine-glyoxylate transaminase / (R)-3-amino-2-methylpropionate-pyruvate transaminase: AGXT2 (107305776); alanine-glyoxylate transaminase / serine-glyoxylate transaminase / serine-pyruvate transaminase: AGXT (107318004).
* 2-Oxosuccinamate => Oxaloacetate. 2-Oxosuccinamate + H2O <=> Oxaloacetate + Ammonia (R00348, EC 3.5.1.3). Catalysed by omega-amidase: NIT2.
* L-Aspartate <=> Oxaloacetate. L-Aspartate + 2-Oxoglutarate <=> Oxaloacetate + L-Glutamate (R00355, EC 2.6.1.1). Catalysed by aspartate aminotransferase, cytoplasmic: GOT1 (107316032); aspartate aminotransferase, mitochondrial: GOT2 (107319061).
* L-Aspartate => Oxaloacetate. L-Aspartate + H2O + Oxygen <=> Oxaloacetate + Ammonia + Hydrogen peroxide (R00357, EC 1.4.3.2). Catalysed by L-amino-acid oxidase: IL4I1 (107321571).
* D-Aspartate => Oxaloacetate. D-Aspartate + H2O + Oxygen <=> Oxaloacetate + Ammonia + Hydrogen peroxide (R00359, EC 1.4.3.1). Catalysed by D-aspartate oxidase: DDO (107311880).
* L-Asparagine => L-Aspartate. L-Asparagine + H2O <=> L-Aspartate + Ammonia (R00485, EC 3.5.1.1). Catalysed by L-asparaginase / beta-aspartyl-peptidase: ASRGL1 (107312064).
* L-Aspartate => N-Acetyl-L-aspartate. Acetyl-CoA + L-Aspartate <=> CoA + N-Acetyl-L-aspartate (R00487, EC 2.3.1.17). Catalysed by aspartate N-acetyltransferase: ASPNAT (107314038).
* N-Acetyl-L-aspartate => L-Aspartate. N-Acetyl-L-aspartate + H2O <=> Acetate + L-Aspartate (R00488, EC 3.5.1.15). Catalysed by aspartoacylase: ASPA (107322402).
* L-Aspartate <=> L-Asparagine. ATP + L-Aspartate + L-Glutamine + H2O <=> AMP + Diphosphate + L-Asparagine + L-Glutamate (R00578, EC 6.3.5.4). Catalysed by asparagine synthase (glutamine-hydrolysing): ASNS (107309128).
* L-Aspartate => N6-(1,2-Dicarboxyethyl)-AMP. GTP + IMP + L-Aspartate <=> GDP + Orthophosphate + N6-(1,2-Dicarboxyethyl)-AMP (R01135, EC 6.3.4.4). Catalysed by adenylosuccinate synthase: ADSS1 (107315294), ADSS2 (107311294).
* N6-(1,2-Dicarboxyethyl)-AMP => Fumarate. N6-(1,2-Dicarboxyethyl)-AMP <=> Fumarate + AMP (R01083, EC 4.3.2.2). Catalysed by adenylosuccinate lyase: ADSL (107312873).
* L-Aspartate => N-Carbamoyl-L-aspartate. Carbamoyl phosphate + L-Aspartate <=> Orthophosphate + N-Carbamoyl-L-aspartate (R01397, EC 2.1.3.2). Catalysed by carbamoyl-phosphate synthase / aspartate carbamoyltransferase / dihydroorotase: CAD.
* L-Aspartate => N-(L-Arginino)succinate. ATP + L-Citrulline + L-Aspartate <=> AMP + Diphosphate + N-(L-Arginino)succinate (R01954, EC 6.3.4.5). Catalysed by argininosuccinate synthase: ASS1 (107321916).
* N-(L-Arginino)succinate => Fumarate. N-(L-Arginino)succinate <=> Fumarate + L-Arginine (R01086, EC 4.3.2.1). Catalysed by argininosuccinate lyase: 107322497.
* N-Acetyl-L-aspartate => N-Acetylaspartylglutamate. ATP + N-Acetyl-L-aspartate + L-Glutamate <=> ADP + Orthophosphate + N-Acetylaspartylglutamate (R10678, EC 6.3.2.41). Catalysed by beta-citrylglutamate/N-acetylaspartylglutamate synthase: RIMKLB.
* N-Acetylaspartylglutamate => N-Acetyl-L-aspartate. N-Acetylaspartylglutamate + H2O <=> N-Acetyl-L-aspartate + L-Glutamate (R10687, EC 3.4.17.21). Catalysed by glutamate carboxypeptidase II (folate hydrolase 1): 107308462.
* N-Acetylaspartylglutamylglutamate => N-Acetylaspartylglutamate. N-Acetylaspartylglutamylglutamate + H2O <=> N-Acetylaspartylglutamate + L-Glutamate (R10688, EC 3.4.17.21). Catalysed by glutamate carboxypeptidase II (folate hydrolase 1): 107308462.

[Compounds on the reference map, across all species]
Ammonia; Pyruvate; L-Glutamate; 2-Oxoglutarate; Oxaloacetate; L-Alanine; Succinate; L-Aspartate; L-Glutamine; Fumarate; L-Asparagine; Citrate; Carbamoyl phosphate; Succinate semialdehyde; 4-Aminobutanoate; D-Glucosamine 6-phosphate; D-Aspartate; N-Carbamoyl-L-aspartate; 2-Oxoglutaramate; N-Acetyl-L-aspartate; 2-Oxosuccinamate; 5-Phosphoribosylamine; N-(L-Arginino)succinate; N6-(1,2-Dicarboxyethyl)-AMP; (S)-1-Pyrroline-5-carboxylate; N-Acetylaspartylglutamate; beta-Citryl-L-glutamate; N-Acetylaspartylglutamylglutamate

[Modules complete in this genome]
* GABA (gamma-Aminobutyrate) shunt (M00027)

[Related pathways]
* Glycolysis / Gluconeogenesis; Citrate cycle (TCA cycle); Arginine biosynthesis; Purine metabolism; Pyrimidine metabolism; Glycine, serine and threonine metabolism; Arginine and proline metabolism; Histidine metabolism; beta-Alanine metabolism; D-Amino acid metabolism; Glutathione metabolism; Amino sugar and nucleotide sugar metabolism; Pyruvate metabolism; Glyoxylate and dicarboxylate metabolism; Butanoate metabolism; Nicotinate and nicotinamide metabolism; Pantothenate and CoA biosynthesis; Porphyrin metabolism; Nitrogen metabolism
